Pathway: Two-component system - Adhaeretor mobilis
KEGG pathway amob02020
Organism: Adhaeretor mobilis (Prokaryotes > Bacteria > Planctomycetota > Adhaeretor)
The steps and any description are KEGG's general ones. This genome's genes are matched to them by orthology.
Class: Environmental Information Processing > Signal transduction

Two-component signal transduction systems enable bacteria to sense, respond, and adapt to changes in their environment or in their intracellular state. Each two-component system consists of a sensor protein-histidine kinase (HK) and a response regulator (RR). In the prototypical two-component pathway, the sensor HK phosphorylates its own conserved His residue in response to a signal(s) in the environment. Subsequently, the phosphoryl group of HK is transferred onto a specific Asp residue on the RR. The activated RR can then effect changes in cellular physiology, often by regulating gene expression. Two-component pathways thus often enable cells to sense and respond to stimuli by inducing changes in transcription.

Interactions and regulation (reference wiring, genes placed by orthology)
Orthophosphate is linked to senX3/phoR (relation type not given).
senX3/phoR activates phoB_2 and walR by phosphorylation.
walR induces expression of HG15A2_42680 [phoD].
HG15A2_35900 [cpxR] induces expression of mucD_1 group (mucD_1, mucD_2, hhoB, htrA, degP_1, degQ_2, degQ_3, degQ_4, degS_2).
glnD activates glnB_3/glnB_4.
Zinc cation/Lead is linked to zraS_4 (relation type not given).
zraS_4 activates zraR_4/HG15A2_34360 [zraR] by phosphorylation.
zraR_6 induces expression of glnII/glnA_1/glnA_2.
rpoN1 induces expression of HG15A2_00350 [pilA].
Oxygen is linked to fixL_2 (relation type not given).

Genes
senX3 (HG15A2_04980): Signal-transduction histidine kinase senX3 [K07636; EC 2.7.13.3]
phoR (HG15A2_37780): Alkaline phosphatase synthesis sensor protein PhoR [K07636; EC 2.7.13.3]
phoB_2 (HG15A2_37720): Phosphate regulon transcriptional regulatory protein PhoB [K07657]
walR (HG15A2_19700): Transcriptional regulatory protein WalR [K07658]
HG15A2_42680: PhoD-like phosphatase [K01113; EC 3.1.3.1]
pstS (HG15A2_37770): Phosphate-binding protein PstS precursor [K02040]
HG15A2_35900: osmolarity response regulator [K07662]
mucD_1 (HG15A2_03210): putative periplasmic serine endoprotease DegP-like precursor [K04771; EC 3.4.21.107]
mucD_2 (HG15A2_18590): putative periplasmic serine endoprotease DegP-like precursor [K04771; EC 3.4.21.107]
hhoB (HG15A2_19420): Putative serine protease HhoB precursor [K04771; EC 3.4.21.107]
htrA (HG15A2_25990): Putative serine protease HtrA [K04771; EC 3.4.21.107]
degP_1 (HG15A2_27460): Periplasmic serine endoprotease DegP precursor [K04771; EC 3.4.21.107]
degQ_2 (HG15A2_34840): Periplasmic pH-dependent serine endoprotease DegQ precursor [K04771; EC 3.4.21.107]
degQ_3 (HG15A2_35380): Periplasmic pH-dependent serine endoprotease DegQ precursor [K04771; EC 3.4.21.107]
degQ_4 (HG15A2_38770): Periplasmic pH-dependent serine endoprotease DegQ precursor [K04771; EC 3.4.21.107]
degS_2 (HG15A2_38780): Serine endoprotease DegS [K04771; EC 3.4.21.107]
cusB (HG15A2_25780): Cation efflux system protein CusB precursor [K07798]
cusA (HG15A2_25770): Cation efflux system protein CusA [K07787]
fliC (HG15A2_15980): B-type flagellin [K02406]
fliA (HG15A2_34040): RNA polymerase sigma factor FliA [K02405]
pomA (HG15A2_33790): Chemotaxis protein PomA [K02556]
ctaA (HG15A2_35050): Heme A synthase [K02259; EC 1.17.99.9]
yycG (HG15A2_22310): Sensor histidine kinase YycG [K07652; EC 2.7.13.3]
dnaA_1 (HG15A2_00010): Chromosomal replication initiator protein DnaA [K02313]
dnaA_2 (HG15A2_29760): Chromosomal replication initiator protein DnaA [K02313]
phoB_1 (HG15A2_26760): Phosphate regulon transcriptional regulatory protein PhoB [K10697]
vanX (HG15A2_20400): D-alanyl-D-alanine dipeptidase [K08641; EC 3.4.13.22]
HG15A2_09920: ATP:dephospho-CoA triphosphoribosyl transferase [K05966; EC 2.4.2.52]
HG15A2_40760: NAD-dependent malic enzyme [K00027; EC 1.1.1.38]
ybhF_3 (HG15A2_28390): putative ABC transporter ATP-binding protein YbhF [K09697; EC 7.2.2.4]
HG15A2_28380: ABC-2 family transporter protein [K09696]
csrA_1 (HG15A2_01470): Carbon storage regulator [K03563]
HG15A2_08560: hypothetical protein [K03563]
HG15A2_15970: hypothetical protein [K03563]
csrA_2 (HG15A2_19240): Carbon storage regulator [K03563]
csrA_3 (HG15A2_20040): Carbon storage regulator [K03563]
HG15A2_29140: hypothetical protein [K03563]
HG15A2_31530: hypothetical protein [K03563]
HG15A2_31570: hypothetical protein [K03563]
HG15A2_35660: carbon storage regulator [K03563]
HG15A2_40860: hypothetical protein [K03563]
csrA_4 (HG15A2_46890): Carbon storage regulator [K03563]
HG15A2_22580: Flp/Fap pilin component [K02651]
HG15A2_22730: Flp/Fap pilin component [K02651]
HG15A2_29600: Flp/Fap pilin component [K02651]
HG15A2_22610: hypothetical protein [K02279]
pulD_2 (HG15A2_22620): Type II secretion system protein D precursor [K02280]
minD (HG15A2_22630): Septum site-determining protein MinD [K02282]
HG15A2_22640: Putative conjugal transfer protein [K02283; EC 7.4.2.8]
HG15A2_22650: Bacterial type II secretion system protein F domain protein [K12510]
HG15A2_22660: Bacterial type II secretion system protein F domain protein [K12511]
glnD (HG15A2_36520): Bifunctional uridylyltransferase/uridylyl-removing enzyme [K00990; EC 2.7.7.59]
glnB_3 (HG15A2_36530): Nitrogen regulatory protein P-II 1 [K04751]
glnB_4 (HG15A2_44030): Nitrogen regulatory protein P-II [K04751]
zraR_6 (HG15A2_32440): Transcriptional regulatory protein ZraR [K07712]
glnII (HG15A2_07340): Glutamine synthetase 2 [K01915; EC 6.3.1.2]
glnA_1 (HG15A2_07350): Glutamine synthetase [K01915; EC 6.3.1.2]
glnA_2 (HG15A2_47420): Glutamine synthetase [K01915; EC 6.3.1.2]
zraS_4 (HG15A2_33940): Sensor protein ZraS [K07709; EC 2.7.13.3]
HG15A2_34360: DNA-binding transcriptional response regulator [K07713]
zraR_4 (HG15A2_27200): Transcriptional regulatory protein ZraR [K07713]
zraR_1 (HG15A2_01550): Transcriptional regulatory protein ZraR [K07714]
zraR_7 (HG15A2_33930): Transcriptional regulatory protein ZraR [K07714]
rpoN1 (HG15A2_09880): RNA polymerase sigma-54 factor 1 [K03092]
HG15A2_00350: hypothetical protein [K02650]
zraR_5 (HG15A2_28830): Transcriptional regulatory protein ZraR [K07715]
HG15A2_04050: chemotaxis regulatory protein CheY [K03413]
phoP_1 (HG15A2_22300): Alkaline phosphatase synthesis transcriptional regulatory protein PhoP [K03413]
HG15A2_30470: Blue-light-activated protein [K13587; EC 2.7.13.3]
fixL_2 (HG15A2_35870): Sensor protein FixL [K14986; EC 2.7.13.3]
ntcA (HG15A2_16780): Global nitrogen regulator [K10914]
HG15A2_20720: hypothetical protein [K00404; EC 7.1.1.9]
HG15A2_20710: Cytochrome C oxidase, mono-heme subunit/FixO [K00405]
ythA (HG15A2_06950): Putative cytochrome bd menaquinol oxidase subunit I [K00425; EC 7.1.1.7]
cydB (HG15A2_06960): Cytochrome bd-I ubiquinol oxidase subunit 2 [K00426; EC 7.1.1.7]
HG15A2_09020: Polysaccharide biosynthesis/export protein [K01991]
kpsD (HG15A2_31410): Polysialic acid transport protein KpsD precursor [K01991]
HG15A2_47590: Polysaccharide biosynthesis/export protein [K01991]
wbpI (HG15A2_02100): UDP-2,3-diacetamido-2,3-dideoxy-D-glucuronate 2-epimerase [K01791; EC 5.1.3.14]
wecB (HG15A2_07850): UDP-N-acetylglucosamine 2-epimerase [K01791; EC 5.1.3.14]
celD (HG15A2_15550): Endoglucanase D precursor [K01179; EC 3.2.1.4]
